# Tyrosine metabolism - Ovis aries (sheep)
KEGG pathway oas00350
Organism: Ovis aries (sheep) (Eukaryotes > Animals > Mammals > Artiodactyla)
The steps and any description are KEGG's general ones. This genome's genes are matched to them by orthology.
Class: Metabolism > Amino acid metabolism

Tyrosine degradation, tyrosine => homogentisate (module M00044, complete in this genome)
Step 1: L-Tyrosine => 3-(4-Hydroxyphenyl)pyruvate. L-Tyrosine + 2-Oxoglutarate <=> 3-(4-Hydroxyphenyl)pyruvate + L-Glutamate (R00734, EC 2.6.1.1, 2.6.1.5). Catalysed by tyrosine aminotransferase: TAT (101104679); aspartate aminotransferase, cytoplasmic: GOT1L1 (101111158), GOT1 (101118747); aspartate aminotransferase, mitochondrial: GOT2 (443093). Alternatively: L-Tyrosine + H2O + Oxygen <=> 3-(4-Hydroxyphenyl)pyruvate + Ammonia + Hydrogen peroxide (R00729, EC 1.4.3.2). Catalysed by L-amino-acid oxidase: 101103614, IL4I1 (105602079).
Step 2: 3-(4-Hydroxyphenyl)pyruvate => Homogentisate. 3-(4-Hydroxyphenyl)pyruvate + Oxygen <=> Homogentisate + CO2 (R02521, EC 1.13.11.27). Catalysed by 4-hydroxyphenylpyruvate dioxygenase: HPD (101122814).
Step 3: Homogentisate => 4-Maleylacetoacetate. Homogentisate + Oxygen <=> 4-Maleylacetoacetate (R02519, EC 1.13.11.5). Catalysed by homogentisate 1,2-dioxygenase: HGD (101108617).
Step 4: 4-Maleylacetoacetate <=> 4-Fumarylacetoacetate (R03181, EC 5.2.1.2). Catalysed by maleylacetoacetate isomerase: GSTZ1 (101113936).
Step 5: 4-Fumarylacetoacetate => Acetoacetate + Fumarate. Acetoacetate + Fumarate <=> 4-Fumarylacetoacetate + H2O (R01364, EC 3.7.1.2). Catalysed by fumarylacetoacetase: FAH (101109216).

Catecholamine biosynthesis, tyrosine => dopamine => noradrenaline => adrenaline (module M00042, complete in this genome)
Step 1: L-Tyrosine => 3,4-Dihydroxy-L-phenylalanine. L-Tyrosine + Oxygen <=> 3,4-Dihydroxy-L-phenylalanine + H2O (R00731, EC 1.14.18.1). Catalysed by tyrosinase: TYR (780502). Alternatively: Tetrahydrobiopterin + L-Tyrosine + Oxygen <=> 3,4-Dihydroxy-L-phenylalanine + Dihydrobiopterin + H2O (R01815, EC 1.14.16.2). Catalysed by tyrosine 3-monooxygenase: TH (101120619).
Step 2: 3,4-Dihydroxy-L-phenylalanine => Dopamine. 3,4-Dihydroxy-L-phenylalanine <=> Dopamine + CO2 (R02080, EC 4.1.1.28). Catalysed by aromatic-L-amino-acid/L-tryptophan decarboxylase: DDC (101106765).
Step 3: Dopamine => L-Noradrenaline. Dopamine + 2 Ascorbate + Oxygen <=> L-Noradrenaline + 2 Monodehydroascorbate + H2O (R02535, EC 1.14.17.1). Catalysed by dopamine beta-monooxygenase: DBH (114113851).
Step 4: L-Noradrenaline => L-Adrenaline. S-Adenosyl-L-methionine + L-Noradrenaline <=> S-Adenosyl-L-homocysteine + L-Adrenaline (R02533, EC 2.1.1.28). Catalysed by phenylethanolamine N-methyltransferase: PNMT (101103826).

Thyroid hormone biosynthesis, tyrosine => triiodothyronine/thyroxine (module M00043, complete in this genome)
Step 1: L-Tyrosine => 3-Iodo-L-tyrosine. Hydroiodic acid + 3-Iodo-L-tyrosine <=> Iodine + L-Tyrosine (R03539, EC 1.11.1.8). Catalysed by thyroid peroxidase: TPO (105606468).
Step 2: 3-Iodo-L-tyrosine => 3,5-Diiodo-L-tyrosine. Hydroiodic acid + 3,5-Diiodo-L-tyrosine <=> 3-Iodo-L-tyrosine + Iodine (R03973, EC 1.11.1.8). Catalysed by thyroid peroxidase: TPO.
Step 3: 3,5-Diiodo-L-tyrosine => Triiodothyronine. 3-Iodo-L-tyrosine + 3,5-Diiodo-L-tyrosine + Hydrogen peroxide <=> Triiodothyronine + Dehydroalanine + 2 H2O (R03953, EC 1.11.1.8). Catalysed by thyroid peroxidase: TPO.
Step 4: From the product of step 2: 3,5-Diiodo-L-tyrosine => Thyroxine. 2 3,5-Diiodo-L-tyrosine + Hydrogen peroxide <=> Thyroxine + Dehydroalanine + 2 H2O (R03208, EC 1.11.1.8). Catalysed by thyroid peroxidase: TPO.

Further reactions
3,4-Dihydroxyphenylacetaldehyde => 3,4-Dihydroxyphenylacetate. 3,4-Dihydroxyphenylacetaldehyde + NAD+ + H2O <=> 3,4-Dihydroxyphenylacetate + NADH + H+ (R03300, EC 1.2.1.5). Catalysed by aldehyde dehydrogenase (NAD(P)+): ALDH3A1 (101108502), 101111922, ALDH3B1 (101112687).
3,4-Dihydroxyphenylacetate => Homovanillate. S-Adenosyl-L-methionine + 3,4-Dihydroxyphenylacetate <=> S-Adenosyl-L-homocysteine + Homovanillate (R03304, EC 2.1.1.6). Catalysed by catechol O-methyltransferase: TOMT (101103091), COMT (114108863).
3,4-Dihydroxyphenylacetaldehyde => 3,4-Dihydroxyphenylacetate. 3,4-Dihydroxyphenylacetaldehyde + NADP+ + H2O <=> 3,4-Dihydroxyphenylacetate + NADPH + H+ (R03302, EC 1.2.1.5). Catalysed by aldehyde dehydrogenase (NAD(P)+): ALDH3A1, 101111922, ALDH3B1.
L-Dopachrome <=> 5,6-Dihydroxyindole-2-carboxylate (R03673, EC 5.3.3.12). Catalysed by dopachrome tautomerase: DCT (100170232).
5,6-Dihydroxyindole-2-carboxylate => 5,6-Indolequinone-2-carboxylic acid. 2 5,6-Dihydroxyindole-2-carboxylate + Oxygen <=> 2 5,6-Indolequinone-2-carboxylic acid + 2 H2O (R08965, EC 1.14.18.-). Catalysed by tyrosinase-related protein 1: TYRP1 (100034666).
5,6-Dihydroxyindole => Indole-5,6-quinone. 2 5,6-Dihydroxyindole + Oxygen <=> 2 Indole-5,6-quinone + 2 H2O (R04884, EC 1.14.18.1). Catalysed by tyrosinase: TYR.
L-Tyrosine => Tyramine. L-Tyrosine <=> Tyramine + CO2 (R00736, EC 4.1.1.28). Catalysed by aromatic-L-amino-acid/L-tryptophan decarboxylase: DDC.
Tyramine => 4-Hydroxyphenylacetaldehyde. Tyramine + H2O + Oxygen <=> 4-Hydroxyphenylacetaldehyde + Ammonia + Hydrogen peroxide (R02382, EC 1.4.3.21, 1.4.3.4). Catalysed by monoamine oxidase: MAOA (101106401), MAOB (101106659); primary-amine oxidase: AOC2 (101106783), AOC3 (101112335), 101112584, 101112834, 101113086.
4-Hydroxyphenylacetaldehyde <=> 4-Hydroxyphenylacetate. 4-Hydroxyphenylacetaldehyde + NAD+ + H2O <=> 4-Hydroxyphenylacetate + NADH + H+ (R02695, EC 1.2.1.5). Catalysed by aldehyde dehydrogenase (NAD(P)+): ALDH3A1, 101111922, ALDH3B1.
3-Fumarylpyruvate => Pyruvate + Fumarate. 3-Fumarylpyruvate + H2O <=> Fumarate + Pyruvate (R01085, EC 3.7.1.5). Catalysed by acylpyruvate hydrolase: FAHD1 (101113379).
Gentisate aldehyde => 2,5-Dihydroxybenzoate. 2,5-Dihydroxybenzoate + Hydrogen peroxide <=> Gentisate aldehyde + Oxygen + H2O (R02657, EC 1.2.3.1). Catalysed by aldehyde oxidase: 101102548, 101104557, 101104808.
4-Hydroxyphenylacetaldehyde <=> 4-Hydroxyphenylacetate. 4-Hydroxyphenylacetaldehyde + NADP+ + H2O <=> 4-Hydroxyphenylacetate + NADPH + H+ (R02697, EC 1.2.1.5). Catalysed by aldehyde dehydrogenase (NAD(P)+): ALDH3A1, 101111922, ALDH3B1.
L-Tyrosine => Dopaquinone. 3,4-Dihydroxy-L-phenylalanine + L-Tyrosine + Oxygen <=> Dopaquinone + 3,4-Dihydroxy-L-phenylalanine + H2O (R02078, EC 1.14.18.1). Catalysed by tyrosinase: TYR.
3-(4-Hydroxyphenyl)pyruvate <=> 2-Hydroxy-3-(4-hydroxyphenyl)propenoate (R03342, EC 5.3.2.1). Catalysed by phenylpyruvate tautomerase: MIF (780466).
Dopamine => 3,4-Dihydroxyphenylacetaldehyde. Dopamine + H2O + Oxygen <=> 3,4-Dihydroxyphenylacetaldehyde + Ammonia + Hydrogen peroxide (R04300, EC 1.4.3.21, 1.4.3.4). Catalysed by monoamine oxidase: MAOA, MAOB; primary-amine oxidase: AOC2, AOC3, 101112584, 101112834, 101113086.
Dopamine => 3-Methoxytyramine. S-Adenosyl-L-methionine + Dopamine <=> S-Adenosyl-L-homocysteine + 3-Methoxytyramine (R04301, EC 2.1.1.6). Catalysed by catechol O-methyltransferase: TOMT, COMT.
3-Methoxytyramine => 3-Methoxy-4-hydroxyphenylacetaldehyde. 3-Methoxytyramine + H2O + Oxygen <=> 3-Methoxy-4-hydroxyphenylacetaldehyde + Hydrogen peroxide + Ammonia (R04890, EC 1.4.3.4). Catalysed by monoamine oxidase: MAOA, MAOB.
3-Methoxy-4-hydroxyphenylacetaldehyde => Homovanillate. 3-Methoxy-4-hydroxyphenylacetaldehyde + NAD+ + H2O <=> Homovanillate + NADH + H+ (R04888, EC 1.2.1.5). Catalysed by aldehyde dehydrogenase (NAD(P)+): ALDH3A1, 101111922, ALDH3B1.
3-Methoxy-4-hydroxyphenylacetaldehyde => Homovanillate. 3-Methoxy-4-hydroxyphenylacetaldehyde + NADP+ + H2O <=> Homovanillate + NADPH + H+ (R04889, EC 1.2.1.5). Catalysed by aldehyde dehydrogenase (NAD(P)+): ALDH3A1, 101111922, ALDH3B1.
L-Noradrenaline => 3,4-Dihydroxymandelaldehyde. L-Noradrenaline + H2O + Oxygen <=> 3,4-Dihydroxymandelaldehyde + Ammonia + Hydrogen peroxide (R02532, EC 1.4.3.4). Catalysed by monoamine oxidase: MAOA, MAOB.
3,4-Dihydroxymandelaldehyde <=> 3,4-Dihydroxymandelate. 3,4-Dihydroxymandelaldehyde + NAD+ + H2O <=> 3,4-Dihydroxymandelate + NADH + H+ (R04882, EC 1.2.1.5). Catalysed by aldehyde dehydrogenase (NAD(P)+): ALDH3A1, 101111922, ALDH3B1.
3,4-Dihydroxymandelate <=> 3-Methoxy-4-hydroxymandelate. S-Adenosyl-L-methionine + 3,4-Dihydroxymandelate <=> S-Adenosyl-L-homocysteine + 3-Methoxy-4-hydroxymandelate (R04887, EC 2.1.1.6). Catalysed by catechol O-methyltransferase: TOMT, COMT.
3,4-Dihydroxymandelaldehyde <=> 3,4-Dihydroxymandelate. 3,4-Dihydroxymandelaldehyde + NADP+ + H2O <=> 3,4-Dihydroxymandelate + NADPH + H+ (R04883, EC 1.2.1.5). Catalysed by aldehyde dehydrogenase (NAD(P)+): ALDH3A1, 101111922, ALDH3B1.
L-Noradrenaline => L-Normetanephrine. S-Adenosyl-L-methionine + L-Noradrenaline <=> S-Adenosyl-L-homocysteine + L-Normetanephrine (R02534, EC 2.1.1.6). Catalysed by catechol O-methyltransferase: TOMT, COMT.
L-Normetanephrine => 3-Methoxy-4-hydroxyphenylglycolaldehyde. L-Normetanephrine + H2O + Oxygen <=> 3-Methoxy-4-hydroxyphenylglycolaldehyde + Ammonia + Hydrogen peroxide (R04893, EC 1.4.3.4). Catalysed by monoamine oxidase: MAOA, MAOB.
3-Methoxy-4-hydroxyphenylglycolaldehyde => 3-Methoxy-4-hydroxymandelate. 3-Methoxy-4-hydroxyphenylglycolaldehyde + NAD+ + H2O <=> 3-Methoxy-4-hydroxymandelate + NADH + H+ (R04891, EC 1.2.1.5). Catalysed by aldehyde dehydrogenase (NAD(P)+): ALDH3A1, 101111922, ALDH3B1.
3-Methoxy-4-hydroxyphenylglycolaldehyde => 3-Methoxy-4-hydroxymandelate. 3-Methoxy-4-hydroxyphenylglycolaldehyde + NADP+ + H2O <=> 3-Methoxy-4-hydroxymandelate + NADPH + H+ (R04892, EC 1.2.1.5). Catalysed by aldehyde dehydrogenase (NAD(P)+): ALDH3A1, 101111922, ALDH3B1.
L-Adrenaline => 3,4-Dihydroxymandelaldehyde. L-Adrenaline + H2O + Oxygen <=> 3,4-Dihydroxymandelaldehyde + Methylamine + Hydrogen peroxide (R02919, EC 1.4.3.4). Catalysed by monoamine oxidase: MAOA, MAOB.
L-Adrenaline => L-Metanephrine. S-Adenosyl-L-methionine + L-Adrenaline <=> S-Adenosyl-L-homocysteine + L-Metanephrine (R02920, EC 2.1.1.6). Catalysed by catechol O-methyltransferase: TOMT, COMT.
L-Metanephrine => 3-Methoxy-4-hydroxyphenylglycolaldehyde. L-Metanephrine + H2O + Oxygen <=> 3-Methoxy-4-hydroxyphenylglycolaldehyde + Hydrogen peroxide + Methylamine (R04894, EC 1.4.3.4). Catalysed by monoamine oxidase: MAOA, MAOB.
3,4-Dihydroxyphenylethyleneglycol <=> 3,4-Dihydroxymandelaldehyde. 3,4-Dihydroxyphenylethyleneglycol + NAD+ <=> 3,4-Dihydroxymandelaldehyde + NADH + H+ (R04880, EC 1.1.1.1). Catalysed by S-(hydroxymethyl)glutathione dehydrogenase / alcohol dehydrogenase: 101112223; alcohol dehydrogenase 1/7: 101111713, 101111965; alcohol dehydrogenase 6: 114115282, 114115283; alcohol dehydrogenase 4: 105605730, 105605903.
3,4-Dihydroxyphenylethyleneglycol => 3-Methoxy-4-hydroxyphenylethyleneglycol. S-Adenosyl-L-methionine + 3,4-Dihydroxyphenylethyleneglycol <=> S-Adenosyl-L-homocysteine + 3-Methoxy-4-hydroxyphenylethyleneglycol (R04881, EC 2.1.1.6). Catalysed by catechol O-methyltransferase: TOMT, COMT.

Modules complete in this genome
Thyroid hormone biosynthesis, tyrosine => triiodothyronine/thyroxine (M00043)
Catecholamine biosynthesis, tyrosine => dopamine => noradrenaline => adrenaline (M00042)
Tyrosine degradation, tyrosine => homogentisate (M00044)
